phaeogem Chordaria linearis: acetylene degradation
Organism: Chordaria linearis
3 reactions and 14 genes.

1. ATP:acetate phosphotransferase (ACETATEKIN-RXN)
   ATP + acetate <-> ADP + acetyl phosphate  (cytosol)
   Genes: C_linearis_contig25_6368_1

2. Acetyl-CoA:orthophosphate acetyltransferase (PHOSACETYLTRANS-RXN)
   phosphate + acetyl-CoA <-> acetyl phosphate + CoA  (cytosol)
   Genes: (C_linearis_contig47_11113_1) or (C_linearis_contig67_14006_1)

3. Ethanol:NAD+ oxidoreductase (ALCOHOL-DEHYDROG-RXN)
   ethanol + NAD+ <-> acetaldehyde + NADH + H+  (cytosol)
   Genes: (C_linearis_contig106_997_1) or (C_linearis_contig5_11521_1) or (C_linearis_contig111_1479_1) or (C_linearis_contig111_1489_1) or (C_linearis_contig4_9753_1) or (C_linearis_contig100_685_1) or (C_linearis_contig15_3374_1 and C_linearis_contig4_9958_1) or (C_linearis_contig15_3417_1) or (C_linearis_contig11_1384_1) or (C_linearis_contig4_9958_1) or (C_linearis_contig111_1489_1 and C_linearis_contig111_1479_1) or (C_linearis_contig17_3994_1)

Genes: C_linearis_contig25_6368_1, C_linearis_contig106_997_1, C_linearis_contig5_11521_1, C_linearis_contig111_1479_1, C_linearis_contig111_1489_1, C_linearis_contig4_9753_1, C_linearis_contig100_685_1, C_linearis_contig15_3374_1, C_linearis_contig4_9958_1, C_linearis_contig15_3417_1, C_linearis_contig11_1384_1, C_linearis_contig17_3994_1, C_linearis_contig47_11113_1, C_linearis_contig67_14006_1